A KEGG organism pathway
Organism: Xanthomonas arboricola (Prokaryotes > Bacteria > other Gammaproteobacteria > Xanthomonas)
Derived from the reference map by orthology, which does not show that the pathway is active here.

## Reaction sequence 1
1) L-Valine <=> 3-Methyl-2-oxobutanoic acid. L-Valine + 2-Oxoglutarate <=> 3-Methyl-2-oxobutanoic acid + L-Glutamate (R01214, EC 2.6.1.42). Catalysed by branched-chain amino acid aminotransferase: XB05_21485.
2) 3-Methyl-2-oxobutanoic acid => 2-Dehydropantoate. 5,10-Methylenetetrahydrofolate + 3-Methyl-2-oxobutanoic acid + H2O <=> Tetrahydrofolate + 2-Dehydropantoate (R01226, EC 2.1.2.11). Catalysed by 3-methyl-2-oxobutanoate hydroxymethyltransferase: panB (XB05_03985).
3) 2-Dehydropantoate <=> (R)-Pantoate. (R)-Pantoate + NADP+ <=> 2-Dehydropantoate + NADPH + H+ (R02472, EC 1.1.1.169). Catalysed by 2-dehydropantoate 2-reductase: XB05_15415.
4) New starting compound: L-Aspartate => beta-Alanine. L-Aspartate <=> beta-Alanine + CO2 (R00489, EC 4.1.1.11). Catalysed by aspartate 1-decarboxylase: XB05_03995.
5) (R)-Pantoate + beta-Alanine => Pantothenate. ATP + (R)-Pantoate + beta-Alanine <=> AMP + Diphosphate + Pantothenate (R02473, EC 6.3.2.1). Catalysed by pantoate--beta-alanine ligase: XB05_03990.

## Reaction sequence 2
1) Pantothenate => D-4'-Phosphopantothenate. ATP + Pantothenate <=> ADP + D-4'-Phosphopantothenate (R03018, EC 2.7.1.33). Catalysed by type III pantothenate kinase: XB05_14985.
2) D-4'-Phosphopantothenate => (R)-4'-Phosphopantothenoyl-L-cysteine. CTP + D-4'-Phosphopantothenate + L-Cysteine <=> CMP + Diphosphate + (R)-4'-Phosphopantothenoyl-L-cysteine (R04231, EC 6.3.2.5). Catalysed by phosphopantothenoylcysteine decarboxylase / phosphopantothenate---cysteine ligase: XB05_14530.
3) (R)-4'-Phosphopantothenoyl-L-cysteine => Pantetheine 4'-phosphate. (R)-4'-Phosphopantothenoyl-L-cysteine <=> Pantetheine 4'-phosphate + CO2 (R03269, EC 4.1.1.36). Catalysed by phosphopantothenoylcysteine decarboxylase / phosphopantothenate---cysteine ligase: XB05_14530.
4) Pantetheine 4'-phosphate <=> Dephospho-CoA. ATP + Pantetheine 4'-phosphate <=> Diphosphate + Dephospho-CoA (R03035, EC 2.7.7.3). Catalysed by pantetheine-phosphate adenylyltransferase: XB05_07540.
5) Dephospho-CoA => CoA. ATP + Dephospho-CoA <=> ADP + CoA (R00130, EC 2.7.1.24). Catalysed by dephospho-CoA kinase: XB05_10825.

## Further reactions
* 3-Aminopropanal => beta-Alanine. 3-Aminopropanal + NAD+ + H2O <=> beta-Alanine + NADH + H+ (R00904, EC 1.2.1.3). Catalysed by aldehyde dehydrogenase (NAD+): XB05_21260.
* Pantetheine 4'-phosphate <=> Dephospho-CoA. Dephospho-CoA + H2O <=> Pantetheine 4'-phosphate + AMP (R03036, EC 3.6.1.9). Catalysed by nucleoside triphosphate diphosphatase: XB05_09995.
* CoA + Apo-[acyl-carrier protein] => Acyl-carrier protein + Adenosine 3',5'-bisphosphate. CoA + Apo-[acyl-carrier protein] <=> Adenosine 3',5'-bisphosphate + Acyl-carrier protein (R01625, EC 2.7.8.-). Catalysed by 4'-phosphopantetheinyl transferase: XB05_15755.
* Pyruvate => (S)-2-Acetolactate. (S)-2-Acetolactate + CO2 <=> 2 Pyruvate (R00226, EC 2.2.1.6). Catalysed by acetolactate synthase I/II/III large subunit: XB05_11905; acetolactate synthase II small subunit: XB05_11910.
* (S)-2-Acetolactate => (R)-2,3-Dihydroxy-3-methylbutanoate. (R)-2,3-Dihydroxy-3-methylbutanoate + NADP+ <=> (S)-2-Acetolactate + NADPH + H+ (R04439, EC 1.1.1.86). Catalysed by ketol-acid reductoisomerase: XB05_11900.
* (R)-2,3-Dihydroxy-3-methylbutanoate => 3-Methyl-2-oxobutanoic acid. (R)-2,3-Dihydroxy-3-methylbutanoate <=> 3-Methyl-2-oxobutanoic acid + H2O (R04441, EC 4.2.1.9). Catalysed by dihydroxy-acid dehydratase: XB05_18345.
* Pantetheine => Pantetheine 4'-phosphate. ATP + Pantetheine <=> ADP + Pantetheine 4'-phosphate (R02971, EC 2.7.1.33). Catalysed by type III pantothenate kinase: XB05_14985.
* N-((R)-Pantothenoyl)-L-cysteine => (R)-4'-Phosphopantothenoyl-L-cysteine. ATP + N-((R)-Pantothenoyl)-L-cysteine <=> ADP + (R)-4'-Phosphopantothenoyl-L-cysteine (R04391, EC 2.7.1.33). Catalysed by type III pantothenate kinase: XB05_14985.

This pathway is Pantothenate and CoA biosynthesis - Xanthomonas arboricola.
KEGG pathway xar00770
Class: Metabolism > Metabolism of cofactors and vitamins

## Modules complete in this genome
* Valine/isoleucine biosynthesis, pyruvate => valine / 2-oxobutanoate => isoleucine (M00019)
* Pantothenate biosynthesis, valine/L-aspartate => pantothenate (M00119)
* Coenzyme A biosynthesis, pantothenate => CoA (M00120)
